Organism: Mucor circinelloides 1006PhL. Proteins placed by automatic annotation (unreviewed entries).

Sub-pathway: UDP-alpha-D-xylose from UDP-alpha-D-glucuronate
Step 1 of 1: UDP-glucuronate decarboxylase (EC 4.1.1.35). Genes: HMPREF1544_00677 (S2JQY3), HMPREF1544_00676 (S2KAC4)
  UDP-alpha-D-glucuronate + H(+) = UDP-alpha-D-xylose + CO2 [RHEA:23916]

Pathway: UDP-alpha-D-xylose biosynthesis (nucleotide-sugar biosynthesis) in Mucor circinelloides 1006PhL.
